CMP-3-deoxy-D-manno-octulosonate biosynthesis in Candidatus Jidaibacter acanthamoebae

Class: Nucleotide-sugar biosynthesis. Proteins placed by automatic annotation (unreviewed entries).

Sub-pathway: CMP-3-deoxy-D-manno-octulosonate from 3-deoxy-D-manno-octulosonate and CTP
Step 1 of 1: 3-deoxy-manno-octulosonate cytidylyltransferase (EC 2.7.7.38). Genes: kdsB_2 (NF27_IN00520, A0A0C1MWN6)
  3-deoxy-alpha-D-manno-oct-2-ulosonate + CTP = CMP-3-deoxy-beta-D-manno-octulosonate + diphosphate [RHEA:23448]
